L-methionine biosynthesis via salvage pathway in Amycolatopsis bartoniae

Class: Amino-acid biosynthesis. Proteins placed by automatic annotation (unreviewed entries).

Sub-pathway: S-methyl-5-thio-alpha-D-ribose 1-phosphate from S-methyl-5'-thioadenosine (phosphorylase route)
Step 1 of 1: S-methyl-5'-thioadenosine phosphorylase (EC 2.4.2.28). Genes: mtnP (GCM10017566_30220, A0A8H9MBB6)
  S-methyl-5'-thioadenosine + phosphate = 5-(methylsulfanyl)-alpha-D-ribose 1-phosphate + adenine [RHEA:11852]
